MapMan bin: Enzyme classification > EC_1 oxidoreductases > EC_1.14 oxidoreductase acting on paired donor with incorporation or reduction of molecular oxygen
Species: Lolium perenne
Database: MapMan bin assignment (PLAZA 5.0)
Identifier: 50.1.13
Parent bin: Enzyme classification > EC_1 oxidoreductases

Genes assigned to this bin (318):
V3.Lp_chr1_0G1052 V3.Lp_chr1_0G11030 V3.Lp_chr1_0G11416 V3.Lp_chr1_0G11942 V3.Lp_chr1_0G12230 V3.Lp_chr1_0G12794 V3.Lp_chr1_0G13236 V3.Lp_chr1_0G13340 V3.Lp_chr1_0G13446 V3.Lp_chr1_0G13978 V3.Lp_chr1_0G14008 V3.Lp_chr1_0G1442 V3.Lp_chr1_0G16988 V3.Lp_chr1_0G17516 V3.Lp_chr1_0G17588 V3.Lp_chr1_0G18556 V3.Lp_chr1_0G18880 V3.Lp_chr1_0G2240 V3.Lp_chr1_0G2492 V3.Lp_chr1_0G2858 V3.Lp_chr1_0G376 V3.Lp_chr1_0G386 V3.Lp_chr1_0G388 V3.Lp_chr1_0G3986 V3.Lp_chr1_0G3998
V3.Lp_chr1_0G4154 V3.Lp_chr1_0G4260 V3.Lp_chr1_0G4294 V3.Lp_chr1_0G4348 V3.Lp_chr1_0G4350 V3.Lp_chr1_0G4440 V3.Lp_chr1_0G5006 V3.Lp_chr1_0G5158 V3.Lp_chr1_0G5698 V3.Lp_chr1_0G5704 V3.Lp_chr1_0G5714 V3.Lp_chr1_0G912 V3.Lp_chr1_0G9664 V3.Lp_chr1_0G9668 V3.Lp_chr1_0G9674 V3.Lp_chr2_0G1076 V3.Lp_chr2_0G1080 V3.Lp_chr2_0G1100 V3.Lp_chr2_0G1126 V3.Lp_chr2_0G11750 V3.Lp_chr2_0G11762 V3.Lp_chr2_0G12824 V3.Lp_chr2_0G13556 V3.Lp_chr2_0G13596 V3.Lp_chr2_0G1544
V3.Lp_chr2_0G15486 V3.Lp_chr2_0G15608 V3.Lp_chr2_0G15626 V3.Lp_chr2_0G1576 V3.Lp_chr2_0G1578 V3.Lp_chr2_0G1586 V3.Lp_chr2_0G15884 V3.Lp_chr2_0G1644 V3.Lp_chr2_0G1672 V3.Lp_chr2_0G16840 V3.Lp_chr2_0G16986 V3.Lp_chr2_0G17374 V3.Lp_chr2_0G17484 V3.Lp_chr2_0G1752 V3.Lp_chr2_0G17774 V3.Lp_chr2_0G18080 V3.Lp_chr2_0G18710 V3.Lp_chr2_0G1944 V3.Lp_chr2_0G19472 V3.Lp_chr2_0G19476 V3.Lp_chr2_0G19530 V3.Lp_chr2_0G19780 V3.Lp_chr2_0G19866 V3.Lp_chr2_0G19902 V3.Lp_chr2_0G1994
V3.Lp_chr2_0G20868 V3.Lp_chr2_0G20944 V3.Lp_chr2_0G21180 V3.Lp_chr2_0G21310 V3.Lp_chr2_0G21318 V3.Lp_chr2_0G2162 V3.Lp_chr2_0G2164 V3.Lp_chr2_0G22612 V3.Lp_chr2_0G22620 V3.Lp_chr2_0G23386 V3.Lp_chr2_0G23658 V3.Lp_chr2_0G23662 V3.Lp_chr2_0G23666 V3.Lp_chr2_0G23704 V3.Lp_chr2_0G23976 V3.Lp_chr2_0G3730 V3.Lp_chr2_0G3732 V3.Lp_chr2_0G3734 V3.Lp_chr2_0G4110 V3.Lp_chr2_0G4118 V3.Lp_chr2_0G4130 V3.Lp_chr2_0G4136 V3.Lp_chr2_0G4144 V3.Lp_chr2_0G4384 V3.Lp_chr2_0G4454
V3.Lp_chr2_0G4462 V3.Lp_chr2_0G532 V3.Lp_chr2_0G5460 V3.Lp_chr2_0G586 V3.Lp_chr2_0G588 V3.Lp_chr2_0G6472 V3.Lp_chr2_0G6574 V3.Lp_chr2_0G6986 V3.Lp_chr2_0G7314 V3.Lp_chr2_0G7778 V3.Lp_chr2_0G7856 V3.Lp_chr2_0G8202 V3.Lp_chr2_0G890 V3.Lp_chr2_0G940 V3.Lp_chr2_0G942 V3.Lp_chr2_0G964 V3.Lp_chr3_0G12282 V3.Lp_chr3_0G13140 V3.Lp_chr3_0G13466 V3.Lp_chr3_0G13468 V3.Lp_chr3_0G13472 V3.Lp_chr3_0G13482 V3.Lp_chr3_0G13488 V3.Lp_chr3_0G13490 V3.Lp_chr3_0G13492
V3.Lp_chr3_0G13496 V3.Lp_chr3_0G13502 V3.Lp_chr3_0G13510 V3.Lp_chr3_0G1610 V3.Lp_chr3_0G16478 V3.Lp_chr3_0G16746 V3.Lp_chr3_0G18182 V3.Lp_chr3_0G18600 V3.Lp_chr3_0G18608 V3.Lp_chr3_0G18610 V3.Lp_chr3_0G18872 V3.Lp_chr3_0G19482 V3.Lp_chr3_0G19618 V3.Lp_chr3_0G19630 V3.Lp_chr3_0G2058 V3.Lp_chr3_0G21840 V3.Lp_chr3_0G2198 V3.Lp_chr3_0G22474 V3.Lp_chr3_0G22708 V3.Lp_chr3_0G23454 V3.Lp_chr3_0G24226 V3.Lp_chr3_0G24446 V3.Lp_chr3_0G24466 V3.Lp_chr3_0G24798 V3.Lp_chr3_0G24830
V3.Lp_chr3_0G25576 V3.Lp_chr3_0G25580 V3.Lp_chr3_0G6654 V3.Lp_chr3_0G6658 V3.Lp_chr3_0G6660 V3.Lp_chr3_0G6666 V3.Lp_chr3_0G6670 V3.Lp_chr3_0G8438 V3.Lp_chr3_0G8716 V3.Lp_chr3_0G8726 V3.Lp_chr3_0G8736 V3.Lp_chr3_0G8744 V3.Lp_chr3_0G8758 V3.Lp_chr4_0G10146 V3.Lp_chr4_0G10428 V3.Lp_chr4_0G11476 V3.Lp_chr4_0G12982 V3.Lp_chr4_0G13670 V3.Lp_chr4_0G16950 V3.Lp_chr4_0G17554 V3.Lp_chr4_0G17664 V3.Lp_chr4_0G1842 V3.Lp_chr4_0G18624 V3.Lp_chr4_0G18694 V3.Lp_chr4_0G18764
V3.Lp_chr4_0G19232 V3.Lp_chr4_0G19266 V3.Lp_chr4_0G19442 V3.Lp_chr4_0G19666 V3.Lp_chr4_0G21590 V3.Lp_chr4_0G21848 V3.Lp_chr4_0G23242 V3.Lp_chr4_0G23252 V3.Lp_chr4_0G26546 V3.Lp_chr4_0G26552 V3.Lp_chr4_0G26810 V3.Lp_chr4_0G26862 V3.Lp_chr4_0G26912 V3.Lp_chr4_0G27012 V3.Lp_chr4_0G27980 V3.Lp_chr4_0G27990 V3.Lp_chr4_0G28330 V3.Lp_chr4_0G28892 V3.Lp_chr4_0G29534 V3.Lp_chr4_0G29588 V3.Lp_chr4_0G5070 V3.Lp_chr4_0G5074 V3.Lp_chr4_0G5740 V3.Lp_chr4_0G8750 V3.Lp_chr4_0G9066
V3.Lp_chr4_0G9262 V3.Lp_chr4_0G9730 V3.Lp_chr4_0G9732 V3.Lp_chr5_0G11082 V3.Lp_chr5_0G12586 V3.Lp_chr5_0G12878 V3.Lp_chr5_0G13540 V3.Lp_chr5_0G13548 V3.Lp_chr5_0G13552 V3.Lp_chr5_0G13938 V3.Lp_chr5_0G13944 V3.Lp_chr5_0G13956 V3.Lp_chr5_0G1542 V3.Lp_chr5_0G15466 V3.Lp_chr5_0G1548 V3.Lp_chr5_0G1550 V3.Lp_chr5_0G1556 V3.Lp_chr5_0G15598 V3.Lp_chr5_0G17050 V3.Lp_chr5_0G17072 V3.Lp_chr5_0G17074 V3.Lp_chr5_0G1718 V3.Lp_chr5_0G2110 V3.Lp_chr5_0G3188 V3.Lp_chr5_0G3212
V3.Lp_chr5_0G3226 V3.Lp_chr5_0G3788 V3.Lp_chr5_0G3914 V3.Lp_chr5_0G4990 V3.Lp_chr5_0G792 V3.Lp_chr5_0G8164 V3.Lp_chr5_0G9194 V3.Lp_chr5_0G9954 V3.Lp_chr6_0G1042 V3.Lp_chr6_0G1046 V3.Lp_chr6_0G10526 V3.Lp_chr6_0G10970 V3.Lp_chr6_0G12010 V3.Lp_chr6_0G13412 V3.Lp_chr6_0G14120 V3.Lp_chr6_0G14522 V3.Lp_chr6_0G15278 V3.Lp_chr6_0G15462 V3.Lp_chr6_0G16740 V3.Lp_chr6_0G18330 V3.Lp_chr6_0G19044 V3.Lp_chr6_0G3470 V3.Lp_chr6_0G5646 V3.Lp_chr6_0G5650 V3.Lp_chr6_0G5652
V3.Lp_chr6_0G5656 V3.Lp_chr6_0G5660 V3.Lp_chr6_0G5694 V3.Lp_chr6_0G5696 V3.Lp_chr6_0G5702 V3.Lp_chr6_0G5716 V3.Lp_chr6_0G6096 V3.Lp_chr6_0G6100 V3.Lp_chr6_0G6830 V3.Lp_chr6_0G824 V3.Lp_chr6_0G914 V3.Lp_chr7_0.1G10008 V3.Lp_chr7_0.1G1006 V3.Lp_chr7_0.1G10288 V3.Lp_chr7_0.1G11000 V3.Lp_chr7_0.1G11108 V3.Lp_chr7_0.1G11176 V3.Lp_chr7_0.1G1130 V3.Lp_chr7_0.1G11758 V3.Lp_chr7_0.1G12122 V3.Lp_chr7_0.1G12144 V3.Lp_chr7_0.1G1376 V3.Lp_chr7_0.1G1428 V3.Lp_chr7_0.1G1438 V3.Lp_chr7_0.1G1440
V3.Lp_chr7_0.1G1442 V3.Lp_chr7_0.1G1448 V3.Lp_chr7_0.1G1450 V3.Lp_chr7_0.1G148 V3.Lp_chr7_0.1G1604 V3.Lp_chr7_0.1G1636 V3.Lp_chr7_0.1G248 V3.Lp_chr7_0.1G2658 V3.Lp_chr7_0.1G2660 V3.Lp_chr7_0.1G2662 V3.Lp_chr7_0.1G272 V3.Lp_chr7_0.1G2884 V3.Lp_chr7_0.1G2968 V3.Lp_chr7_0.1G3048 V3.Lp_chr7_0.1G3124 V3.Lp_chr7_0.1G3338 V3.Lp_chr7_0.1G3340 V3.Lp_chr7_0.1G3342 V3.Lp_chr7_0.1G358 V3.Lp_chr7_0.1G3894 V3.Lp_chr7_0.1G3934 V3.Lp_chr7_0.1G4102 V3.Lp_chr7_0.1G4372 V3.Lp_chr7_0.1G4468 V3.Lp_chr7_0.1G4540
V3.Lp_chr7_0.1G472 V3.Lp_chr7_0.1G5038 V3.Lp_chr7_0.1G5044 V3.Lp_chr7_0.1G5174 V3.Lp_chr7_0.1G5178 V3.Lp_chr7_0.1G5640 V3.Lp_chr7_0.1G5766 V3.Lp_chr7_0.1G5970 V3.Lp_chr7_0.1G6404 V3.Lp_chr7_0.1G6618 V3.Lp_chr7_0.1G6776 V3.Lp_chr7_0.1G8874 V3.Lp_chr7_0.1G8880 V3.Lp_chr7_0.1G9072 V3.Lp_chr7_0.1G908 V3.Lp_chr7_0.1G9098 V3.Lp_chr7_0.1G9994 V3.Lp_scaffold_638G14
